# Carbapenem biosynthesis - Thiomicrorhabdus sediminis
KEGG pathway thig00332
Organism: Thiomicrorhabdus sediminis (Prokaryotes > Bacteria > other Gammaproteobacteria > Thiomicrorhabdus)
The steps and any description are KEGG's general ones. This genome's genes are matched to them by orthology.
Class: Metabolism > Biosynthesis of other secondary metabolites

Carbapenems are broad-spectrum beta-lactam antibiotics, which are often considered as the antibiotics of last resort. A naturally occurring carbapenem, thienamycin, was first discovered in Streptomyces cattleya. This diagram shows how a simple carbapenem, carbapenem-3-carboxylate, is synthesized from malonyl-CoA and pyrroline-5-carboxylate. For structurally complex carbapenems, such as thienamycin, olivanic acid, epi-thienamycin and carbapenems of the OA-6129 group, uncertainty remains about the mechanism and timing for the inversion of the C-5 carbapenam bridgehead, the desaturation of the C-2/C-3 bond and the attachment of the C-2 and C-6 side chains.

Reactions:
L-Glutamate => L-Glutamyl 5-phosphate. ATP + L-Glutamate <=> ADP + L-Glutamyl 5-phosphate (R00239, EC 2.7.2.11). Catalysed by glutamate 5-kinase: FE785_01805.
L-Glutamyl 5-phosphate => L-Glutamate 5-semialdehyde. L-Glutamate 5-semialdehyde + Orthophosphate + NADP+ <=> L-Glutamyl 5-phosphate + NADPH + H+ (R03313, EC 1.2.1.41). Catalysed by glutamate-5-semialdehyde dehydrogenase: FE785_09070.
